Organism: Tarenaya hassleriana
Source: PlantRegMap (part 2 of 3)
Method: promoter scan with the factor's binding motif, no further support

Genes with the motif in their promoter, continued:
LOC104808387, LOC104808389, LOC104808403, LOC104808405, LOC104808407, LOC104808414, LOC104808415, LOC104808422, LOC104808423, LOC104808424, LOC104808425, LOC104808438, LOC104808443, LOC104808447, LOC104808448, LOC104808453, LOC104808456, LOC104808458, LOC104808459, LOC104808483, LOC104808487, LOC104808492, LOC104808494, LOC104808495, LOC104808499,
LOC104808502, LOC104808508, LOC104808509, LOC104808510, LOC104808514, LOC104808515, LOC104808516, LOC104808526, LOC104808528, LOC104808531, LOC104808533, LOC104808539, LOC104808547, LOC104808548, LOC104808560, LOC104808562, LOC104808564, LOC104808570, LOC104808571, LOC104808575, LOC104808579, LOC104808590, LOC104808619, LOC104808623, LOC104808632,
LOC104808634, LOC104808635, LOC104808640, LOC104808645, LOC104808647, LOC104808652, LOC104808655, LOC104808656, LOC104808657, LOC104808658, LOC104808661, LOC104808665, LOC104808668, LOC104808673, LOC104808675, LOC104808676, LOC104808681, LOC104808687, LOC104808693, LOC104808707, LOC104808708, LOC104808709, LOC104808711, LOC104808726, LOC104808732,
LOC104808735, LOC104808744, LOC104808761, LOC104808765, LOC104808767, LOC104808787, LOC104808788, LOC104808799, LOC104808801, LOC104808807, LOC104808808, LOC104808816, LOC104808823, LOC104808831, LOC104808839, LOC104808845, LOC104808848, LOC104808851, LOC104808859, LOC104808870, LOC104808874, LOC104808875, LOC104808877, LOC104808890, LOC104808891,
LOC104808892, LOC104808904, LOC104808906, LOC104808919, LOC104808920, LOC104808923, LOC104808925, LOC104808926, LOC104808933, LOC104808935, LOC104808936, LOC104808938, LOC104808939, LOC104808942, LOC104808944, LOC104808947, LOC104808950, LOC104808953, LOC104808955, LOC104808960, LOC104808969, LOC104808973, LOC104808974, LOC104808977, LOC104808985,
LOC104808986, LOC104808990, LOC104808999, LOC104809011, LOC104809014, LOC104809018, LOC104809020, LOC104809022, LOC104809024, LOC104809037, LOC104809043, LOC104809044, LOC104809057, LOC104809062, LOC104809072, LOC104809075, LOC104809076, LOC104809079, LOC104809080, LOC104809082, LOC104809084, LOC104809086, LOC104809099, LOC104809100, LOC104809102,
LOC104809104, LOC104809106, LOC104809108, LOC104809113, LOC104809114, LOC104809115, LOC104809116, LOC104809122, LOC104809124, LOC104809129, LOC104809143, LOC104809145, LOC104809147, LOC104809155, LOC104809183, LOC104809196, LOC104809199, LOC104809202, LOC104809204, LOC104809211, LOC104809212, LOC104809218, LOC104809222, LOC104809228, LOC104809231,
LOC104809237, LOC104809249, LOC104809253, LOC104809259, LOC104809260, LOC104809263, LOC104809272, LOC104809274, LOC104809286, LOC104809293, LOC104809306, LOC104809310, LOC104809316, LOC104809319, LOC104809327, LOC104809332, LOC104809333, LOC104809341, LOC104809344, LOC104809346, LOC104809347, LOC104809355, LOC104809356, LOC104809357, LOC104809358,
LOC104809359, LOC104809361, LOC104809373, LOC104809374, LOC104809377, LOC104809379, LOC104809385, LOC104809395, LOC104809400, LOC104809402, LOC104809407, LOC104809413, LOC104809414, LOC104809424, LOC104809435, LOC104809438, LOC104809440, LOC104809448, LOC104809451, LOC104809455, LOC104809458, LOC104809459, LOC104809461, LOC104809464, LOC104809467,
LOC104809469, LOC104809479, LOC104809481, LOC104809488, LOC104809492, LOC104809493, LOC104809494, LOC104809496, LOC104809497, LOC104809503, LOC104809507, LOC104809515, LOC104809516, LOC104809523, LOC104809525, LOC104809527, LOC104809531, LOC104809536, LOC104809547, LOC104809548, LOC104809552, LOC104809554, LOC104809564, LOC104809566, LOC104809582,
LOC104809584, LOC104809586, LOC104809589, LOC104809591, LOC104809592, LOC104809596, LOC104809599, LOC104809607, LOC104809610, LOC104809612, LOC104809613, LOC104809618, LOC104809627, LOC104809630, LOC104809642, LOC104809656, LOC104809668, LOC104809673, LOC104809700, LOC104809702, LOC104809706, LOC104809708, LOC104809710, LOC104809720, LOC104809723,
LOC104809727, LOC104809730, LOC104809740, LOC104809744, LOC104809748, LOC104809758, LOC104809761, LOC104809764, LOC104809765, LOC104809776, LOC104809781, LOC104809782, LOC104809785, LOC104809786, LOC104809789, LOC104809794, LOC104809797, LOC104809802, LOC104809815, LOC104809819, LOC104809822, LOC104809823, LOC104809829, LOC104809833, LOC104809836,
LOC104809841, LOC104809843, LOC104809854, LOC104809856, LOC104809859, LOC104809874, LOC104809878, LOC104809890, LOC104809891, LOC104809893, LOC104809907, LOC104809916, LOC104809918, LOC104809920, LOC104809922, LOC104809923, LOC104809924, LOC104809925, LOC104809926, LOC104809930, LOC104809931, LOC104809932, LOC104809938, LOC104809939, LOC104809945,
LOC104809947, LOC104809948, LOC104809952, LOC104809956, LOC104809965, LOC104809968, LOC104809971, LOC104809973, LOC104809980, LOC104809991, LOC104809992, LOC104809998, LOC104809999, LOC104810001, LOC104810006, LOC104810014, LOC104810015, LOC104810024, LOC104810025, LOC104810039, LOC104810053, LOC104810058, LOC104810065, LOC104810066, LOC104810069,
LOC104810074, LOC104810077, LOC104810079, LOC104810082, LOC104810087, LOC104810091, LOC104810097, LOC104810106, LOC104810112, LOC104810114, LOC104810116, LOC104810129, LOC104810133, LOC104810134, LOC104810136, LOC104810139, LOC104810145, LOC104810154, LOC104810155, LOC104810156, LOC104810161, LOC104810176, LOC104810181, LOC104810186, LOC104810187,
LOC104810191, LOC104810192, LOC104810194, LOC104810196, LOC104810206, LOC104810210, LOC104810212, LOC104810217, LOC104810219, LOC104810223, LOC104810231, LOC104810235, LOC104810237, LOC104810238, LOC104810239, LOC104810253, LOC104810261, LOC104810263, LOC104810272, LOC104810278, LOC104810279, LOC104810292, LOC104810299, LOC104810300, LOC104810302,
LOC104810303, LOC104810306, LOC104810308, LOC104810310, LOC104810317, LOC104810318, LOC104810321, LOC104810322, LOC104810326, LOC104810336, LOC104810337, LOC104810341, LOC104810342, LOC104810358, LOC104810359, LOC104810386, LOC104810399, LOC104810402, LOC104810406, LOC104810415, LOC104810416, LOC104810429, LOC104810446, LOC104810447, LOC104810464,
LOC104810467, LOC104810473, LOC104810476, LOC104810479, LOC104810480, LOC104810485, LOC104810486, LOC104810489, LOC104810490, LOC104810491, LOC104810493, LOC104810498, LOC104810500, LOC104810503, LOC104810509, LOC104810511, LOC104810523, LOC104810526, LOC104810528, LOC104810529, LOC104810542, LOC104810558, LOC104810562, LOC104810570, LOC104810574,
LOC104810577, LOC104810583, LOC104810586, LOC104810589, LOC104810613, LOC104810615, LOC104810616, LOC104810624, LOC104810654, LOC104810666, LOC104810681, LOC104810690, LOC104810692, LOC104810695, LOC104810697, LOC104810709, LOC104810711, LOC104810721, LOC104810737, LOC104810739, LOC104810742, LOC104810748, LOC104810755, LOC104810761, LOC104810763,
LOC104810767, LOC104810776, LOC104810807, LOC104810814, LOC104810816, LOC104810827, LOC104810845, LOC104810846, LOC104810850, LOC104810859, LOC104810860, LOC104810865, LOC104810869, LOC104810875, LOC104810878, LOC104810883, LOC104810884, LOC104810885, LOC104810896, LOC104810897, LOC104810900, LOC104810904, LOC104810915, LOC104810916, LOC104810918,
LOC104810919, LOC104810920, LOC104810930, LOC104810932, LOC104810941, LOC104810948, LOC104810952, LOC104810953, LOC104810954, LOC104810957, LOC104810964, LOC104810965, LOC104810969, LOC104810970, LOC104810975, LOC104810981, LOC104811003, LOC104811006, LOC104811009, LOC104811015, LOC104811018, LOC104811036, LOC104811054, LOC104811063, LOC104811064,
LOC104811065, LOC104811073, LOC104811074, LOC104811075, LOC104811077, LOC104811085, LOC104811088, LOC104811089, LOC104811092, LOC104811098, LOC104811108, LOC104811113, LOC104811116, LOC104811126, LOC104811130, LOC104811131, LOC104811133, LOC104811134, LOC104811153, LOC104811156, LOC104811179, LOC104811188, LOC104811190, LOC104811191, LOC104811204,
LOC104811210, LOC104811217, LOC104811224, LOC104811229, LOC104811237, LOC104811240, LOC104811243, LOC104811247, LOC104811250, LOC104811257, LOC104811266, LOC104811284, LOC104811291, LOC104811293, LOC104811296, LOC104811298, LOC104811302, LOC104811306, LOC104811307, LOC104811311, LOC104811314, LOC104811315, LOC104811328, LOC104811338, LOC104811341,
LOC104811347, LOC104811348, LOC104811358, LOC104811364, LOC104811367, LOC104811380, LOC104811399, LOC104811401, LOC104811402, LOC104811406, LOC104811408, LOC104811410, LOC104811411, LOC104811412, LOC104811413, LOC104811416, LOC104811417, LOC104811423, LOC104811426, LOC104811430, LOC104811433, LOC104811434, LOC104811439, LOC104811449, LOC104811454,
LOC104811463, LOC104811466, LOC104811471, LOC104811473, LOC104811480, LOC104811485, LOC104811491, LOC104811493, LOC104811496, LOC104811497, LOC104811502, LOC104811506, LOC104811510, LOC104811520, LOC104811523, LOC104811528, LOC104811532, LOC104811541, LOC104811553, LOC104811554, LOC104811561, LOC104811565, LOC104811578, LOC104811589, LOC104811591,
LOC104811594, LOC104811598, LOC104811608, LOC104811615, LOC104811618, LOC104811627, LOC104811630, LOC104811635, LOC104811638, LOC104811640, LOC104811641, LOC104811643, LOC104811644, LOC104811647, LOC104811649, LOC104811651, LOC104811653, LOC104811660, LOC104811661, LOC104811669, LOC104811671, LOC104811688, LOC104811694, LOC104811695, LOC104811698,
LOC104811706, LOC104811710, LOC104811718, LOC104811721, LOC104811725, LOC104811726, LOC104811728, LOC104811734, LOC104811738, LOC104811742, LOC104811748, LOC104811749, LOC104811756, LOC104811761, LOC104811764, LOC104811768, LOC104811780, LOC104811781, LOC104811796, LOC104811800, LOC104811834, LOC104811836, LOC104811838, LOC104811839, LOC104811840,
LOC104811848, LOC104811849, LOC104811854, LOC104811855, LOC104811857, LOC104811858, LOC104811863, LOC104811865, LOC104811874, LOC104811876, LOC104811887, LOC104811895, LOC104811896, LOC104811905, LOC104811908, LOC104811910, LOC104811914, LOC104811915, LOC104811916, LOC104811917, LOC104811918, LOC104811920, LOC104811921, LOC104811925, LOC104811928,
LOC104811948, LOC104811958, LOC104811966, LOC104811970, LOC104811980, LOC104811988, LOC104811994, LOC104811996, LOC104812002, LOC104812003, LOC104812011, LOC104812023, LOC104812025, LOC104812026, LOC104812027, LOC104812036, LOC104812038, LOC104812040, LOC104812054, LOC104812061, LOC104812063, LOC104812073, LOC104812081, LOC104812086, LOC104812090,
LOC104812099, LOC104812100, LOC104812101, LOC104812116, LOC104812119, LOC104812122, LOC104812123, LOC104812131, LOC104812133, LOC104812135, LOC104812145, LOC104812146, LOC104812150, LOC104812155, LOC104812160, LOC104812167, LOC104812169, LOC104812176, LOC104812179, LOC104812186, LOC104812191, LOC104812196, LOC104812203, LOC104812208, LOC104812214,
LOC104812232, LOC104812234, LOC104812242, LOC104812245, LOC104812247, LOC104812250, LOC104812257, LOC104812261, LOC104812262, LOC104812263, LOC104812276, LOC104812279, LOC104812281, LOC104812285, LOC104812288, LOC104812290, LOC104812294, LOC104812297, LOC104812304, LOC104812309, LOC104812313, LOC104812324, LOC104812326, LOC104812333, LOC104812334,
LOC104812339, LOC104812341, LOC104812348, LOC104812350, LOC104812361, LOC104812378, LOC104812383, LOC104812387, LOC104812392, LOC104812395, LOC104812396, LOC104812412, LOC104812428, LOC104812430, LOC104812432, LOC104812434, LOC104812436, LOC104812447, LOC104812455, LOC104812463, LOC104812465, LOC104812471, LOC104812472, LOC104812480, LOC104812483,
LOC104812486, LOC104812487, LOC104812488, LOC104812490, LOC104812496, LOC104812499, LOC104812503, LOC104812516, LOC104812527, LOC104812529, LOC104812531, LOC104812534, LOC104812538, LOC104812540, LOC104812541, LOC104812550, LOC104812555, LOC104812557, LOC104812558, LOC104812559, LOC104812560, LOC104812561, LOC104812562, LOC104812563, LOC104812564,
LOC104812569, LOC104812596, LOC104812598, LOC104812599, LOC104812600, LOC104812601, LOC104812602, LOC104812606, LOC104812607, LOC104812622, LOC104812624, LOC104812625, LOC104812630, LOC104812641, LOC104812661, LOC104812662, LOC104812664, LOC104812666, LOC104812674, LOC104812675, LOC104812678, LOC104812681, LOC104812687, LOC104812688, LOC104812690,
LOC104812691, LOC104812700, LOC104812707, LOC104812715, LOC104812716, LOC104812717, LOC104812721, LOC104812728, LOC104812729, LOC104812737, LOC104812738, LOC104812741, LOC104812746, LOC104812749, LOC104812751, LOC104812754, LOC104812769, LOC104812774, LOC104812783, LOC104812786, LOC104812787, LOC104812789, LOC104812800, LOC104812811, LOC104812825,
LOC104812829, LOC104812836, LOC104812838, LOC104812839, LOC104812843, LOC104812850, LOC104812851, LOC104812854, LOC104812858, LOC104812861, LOC104812865, LOC104812866, LOC104812873, LOC104812880, LOC104812890, LOC104812895, LOC104812897, LOC104812903, LOC104812905, LOC104812906, LOC104812911, LOC104812913, LOC104812914, LOC104812916, LOC104812921,
LOC104812926, LOC104812934, LOC104812938, LOC104812940, LOC104812942, LOC104812950, LOC104812953, LOC104812967, LOC104812970, LOC104812976, LOC104812978, LOC104812979, LOC104812980, LOC104812986, LOC104812987, LOC104812990, LOC104812991, LOC104813002, LOC104813003, LOC104813004, LOC104813017, LOC104813018, LOC104813022, LOC104813029, LOC104813030,
LOC104813036, LOC104813037, LOC104813040, LOC104813052, LOC104813062, LOC104813064, LOC104813085, LOC104813094, LOC104813097, LOC104813101, LOC104813106, LOC104813114, LOC104813116, LOC104813119, LOC104813134, LOC104813164, LOC104813168, LOC104813174, LOC104813176, LOC104813179, LOC104813183, LOC104813184, LOC104813185, LOC104813187, LOC104813192,
LOC104813195, LOC104813197, LOC104813199, LOC104813202, LOC104813203, LOC104813205, LOC104813207, LOC104813209, LOC104813212, LOC104813216, LOC104813218, LOC104813221, LOC104813223, LOC104813227, LOC104813236, LOC104813237, LOC104813245, LOC104813246, LOC104813248, LOC104813251, LOC104813253, LOC104813254, LOC104813268, LOC104813275, LOC104813278,
LOC104813293, LOC104813312, LOC104813313, LOC104813318, LOC104813320, LOC104813322, LOC104813323, LOC104813334, LOC104813340, LOC104813349, LOC104813352, LOC104813358, LOC104813360, LOC104813361, LOC104813366, LOC104813377, LOC104813380, LOC104813385, LOC104813390, LOC104813397, LOC104813407, LOC104813410, LOC104813413, LOC104813414, LOC104813417,
LOC104813420, LOC104813421, LOC104813422, LOC104813424, LOC104813446, LOC104813448, LOC104813449, LOC104813450, LOC104813452, LOC104813455, LOC104813456, LOC104813461, LOC104813462, LOC104813463, LOC104813464, LOC104813469, LOC104813471, LOC104813476, LOC104813477, LOC104813478, LOC104813482, LOC104813490, LOC104813496, LOC104813497, LOC104813509,
LOC104813510, LOC104813512, LOC104813514, LOC104813518, LOC104813527, LOC104813546, LOC104813549, LOC104813554, LOC104813560, LOC104813564, LOC104813566, LOC104813572, LOC104813586, LOC104813596, LOC104813598, LOC104813601, LOC104813609, LOC104813610, LOC104813634, LOC104813635, LOC104813637, LOC104813640, LOC104813642, LOC104813644, LOC104813649,
LOC104813652, LOC104813660, LOC104813662, LOC104813665, LOC104813670, LOC104813676, LOC104813683, LOC104813687, LOC104813695, LOC104813700, LOC104813707, LOC104813710, LOC104813712, LOC104813715, LOC104813717, LOC104813719, LOC104813729, LOC104813731, LOC104813732, LOC104813740, LOC104813753, LOC104813759, LOC104813766, LOC104813775, LOC104813778,
LOC104813779, LOC104813781, LOC104813786, LOC104813793, LOC104813799, LOC104813800, LOC104813803, LOC104813806, LOC104813807, LOC104813821, LOC104813822, LOC104813827, LOC104813829, LOC104813830, LOC104813831, LOC104813832, LOC104813833, LOC104813834, LOC104813836, LOC104813848, LOC104813849, LOC104813853, LOC104813855, LOC104813857, LOC104813863,
LOC104813868, LOC104813873, LOC104813874, LOC104813877, LOC104813883, LOC104813884, LOC104813886, LOC104813893, LOC104813894, LOC104813903, LOC104813906, LOC104813911, LOC104813912, LOC104813913, LOC104813919, LOC104813923, LOC104813932, LOC104813933, LOC104813936, LOC104813946, LOC104813949, LOC104813952, LOC104813953, LOC104813958, LOC104813969,
LOC104813970, LOC104813971, LOC104813972, LOC104813976, LOC104813985, LOC104813989, LOC104813992, LOC104814013, LOC104814016, LOC104814017, LOC104814018, LOC104814019, LOC104814020, LOC104814023, LOC104814025, LOC104814033, LOC104814038, LOC104814040, LOC104814044, LOC104814052, LOC104814056, LOC104814059, LOC104814061, LOC104814062, LOC104814086,
LOC104814089, LOC104814091, LOC104814098, LOC104814099, LOC104814100, LOC104814105, LOC104814113, LOC104814131, LOC104814132, LOC104814136, LOC104814144, LOC104814149, LOC104814152, LOC104814153, LOC104814158, LOC104814164, LOC104814166, LOC104814174, LOC104814181, LOC104814185, LOC104814188, LOC104814194, LOC104814195, LOC104814197, LOC104814199,
LOC104814200, LOC104814207, LOC104814208, LOC104814213, LOC104814235, LOC104814237, LOC104814239, LOC104814241, LOC104814245, LOC104814250, LOC104814255, LOC104814257, LOC104814266, LOC104814274, LOC104814277, LOC104814283, LOC104814304, LOC104814306, LOC104814310, LOC104814311, LOC104814312, LOC104814315, LOC104814317, LOC104814319, LOC104814331,
LOC104814332, LOC104814354, LOC104814358, LOC104814362, LOC104814365, LOC104814366, LOC104814368, LOC104814369, LOC104814373, LOC104814375, LOC104814376, LOC104814384, LOC104814389, LOC104814400, LOC104814404, LOC104814407, LOC104814409, LOC104814418, LOC104814424, LOC104814425, LOC104814427, LOC104814428, LOC104814430, LOC104814441, LOC104814442,
LOC104814443, LOC104814447, LOC104814450, LOC104814453, LOC104814457, LOC104814463, LOC104814471, LOC104814472, LOC104814475, LOC104814479, LOC104814487, LOC104814508, LOC104814537, LOC104814540, LOC104814543, LOC104814550, LOC104814554, LOC104814559, LOC104814561, LOC104814578, LOC104814582, LOC104814593, LOC104814598, LOC104814601, LOC104814606,
LOC104814607, LOC104814608, LOC104814625, LOC104814639, LOC104814651, LOC104814659, LOC104814662, LOC104814663, LOC104814668, LOC104814669, LOC104814670, LOC104814671, LOC104814672, LOC104814677, LOC104814686, LOC104814691, LOC104814697, LOC104814708, LOC104814710, LOC104814712, LOC104814716, LOC104814717, LOC104814719, LOC104814721, LOC104814724,
LOC104814734, LOC104814735, LOC104814742, LOC104814743, LOC104814755, LOC104814756, LOC104814757, LOC104814761, LOC104814764, LOC104814773, LOC104814775, LOC104814779, LOC104814782, LOC104814791, LOC104814795, LOC104814798, LOC104814800, LOC104814802, LOC104814804, LOC104814810, LOC104814818, LOC104814820, LOC104814831, LOC104814850, LOC104814853,
LOC104814866, LOC104814885, LOC104814887, LOC104814893, LOC104814904, LOC104814924, LOC104814926, LOC104814929, LOC104814935, LOC104814948, LOC104814955, LOC104814958, LOC104814960, LOC104814961, LOC104814968, LOC104814971, LOC104814972, LOC104814975, LOC104814978, LOC104814979, LOC104814982, LOC104814985, LOC104814993, LOC104814995, LOC104815000,
LOC104815008, LOC104815017, LOC104815024, LOC104815027, LOC104815036, LOC104815039, LOC104815063, LOC104815068, LOC104815092, LOC104815095, LOC104815108, LOC104815115, LOC104815118, LOC104815126, LOC104815128, LOC104815138, LOC104815146, LOC104815151, LOC104815154, LOC104815164, LOC104815168, LOC104815198, LOC104815201, LOC104815203, LOC104815218,
LOC104815224, LOC104815232, LOC104815240, LOC104815241, LOC104815245, LOC104815249, LOC104815253, LOC104815256, LOC104815257, LOC104815263, LOC104815264, LOC104815266, LOC104815268, LOC104815269, LOC104815270, LOC104815272, LOC104815275, LOC104815277, LOC104815288, LOC104815304, LOC104815310, LOC104815315, LOC104815320, LOC104815321, LOC104815323,
LOC104815326, LOC104815330, LOC104815340, LOC104815342, LOC104815346, LOC104815353, LOC104815356, LOC104815362, LOC104815364, LOC104815366, LOC104815374, LOC104815377, LOC104815378, LOC104815380, LOC104815386, LOC104815393, LOC104815396, LOC104815399, LOC104815400, LOC104815402, LOC104815403, LOC104815407, LOC104815409, LOC104815420, LOC104815421,
LOC104815424, LOC104815446, LOC104815451, LOC104815456, LOC104815458, LOC104815459, LOC104815460, LOC104815467, LOC104815476, LOC104815486, LOC104815491, LOC104815513, LOC104815518, LOC104815528, LOC104815535, LOC104815547, LOC104815550, LOC104815551, LOC104815553, LOC104815555, LOC104815565, LOC104815572, LOC104815573, LOC104815584, LOC104815586,
LOC104815588, LOC104815589, LOC104815604, LOC104815610, LOC104815617, LOC104815619, LOC104815629, LOC104815634, LOC104815635, LOC104815637, LOC104815643, LOC104815649, LOC104815651, LOC104815652, LOC104815655, LOC104815658, LOC104815660, LOC104815663, LOC104815664, LOC104815668, LOC104815673, LOC104815676, LOC104815682, LOC104815691, LOC104815692,
LOC104815704, LOC104815718, LOC104815732, LOC104815734, LOC104815735, LOC104815751, LOC104815753, LOC104815755, LOC104815758, LOC104815760, LOC104815765, LOC104815770, LOC104815772, LOC104815780, LOC104815784, LOC104815794, LOC104815798, LOC104815804, LOC104815812, LOC104815813, LOC104815818, LOC104815820, LOC104815821, LOC104815826, LOC104815844,
LOC104815847, LOC104815848, LOC104815855, LOC104815856, LOC104815861, LOC104815865, LOC104815868, LOC104815870, LOC104815871, LOC104815874, LOC104815877, LOC104815880, LOC104815904, LOC104815909, LOC104815913, LOC104815914, LOC104815923, LOC104815926, LOC104815931, LOC104815938, LOC104815939, LOC104815940, LOC104815961, LOC104815962, LOC104815967,
LOC104815968, LOC104815969, LOC104815970, LOC104815973, LOC104815976, LOC104815977, LOC104815991, LOC104815997, LOC104816007, LOC104816008, LOC104816023, LOC104816028, LOC104816031, LOC104816043, LOC104816048, LOC104816049, LOC104816056, LOC104816059, LOC104816065, LOC104816066, LOC104816088, LOC104816091, LOC104816094, LOC104816109, LOC104816121,
LOC104816132, LOC104816141, LOC104816145, LOC104816151, LOC104816157, LOC104816169, LOC104816181, LOC104816184, LOC104816185, LOC104816186, LOC104816194, LOC104816198, LOC104816202, LOC104816203, LOC104816208, LOC104816216, LOC104816220, LOC104816226, LOC104816230, LOC104816234, LOC104816237, LOC104816238, LOC104816240, LOC104816242, LOC104816243,
LOC104816259, LOC104816260, LOC104816268, LOC104816269, LOC104816276, LOC104816283, LOC104816287, LOC104816290, LOC104816293, LOC104816294, LOC104816295, LOC104816298, LOC104816300, LOC104816306, LOC104816319, LOC104816321, LOC104816329, LOC104816330, LOC104816336, LOC104816345, LOC104816359, LOC104816361, LOC104816362, LOC104816364, LOC104816368,
LOC104816373, LOC104816378, LOC104816380, LOC104816391, LOC104816401, LOC104816403, LOC104816407, LOC104816410, LOC104816411, LOC104816414, LOC104816417, LOC104816419, LOC104816420, LOC104816434, LOC104816435, LOC104816438, LOC104816443, LOC104816448, LOC104816449, LOC104816450, LOC104816464, LOC104816466, LOC104816469, LOC104816474, LOC104816475,
LOC104816476, LOC104816484, LOC104816487, LOC104816488, LOC104816489, LOC104816493, LOC104816497, LOC104816499, LOC104816503, LOC104816506, LOC104816509, LOC104816510, LOC104816511, LOC104816512, LOC104816520, LOC104816524, LOC104816535, LOC104816541, LOC104816545, LOC104816550, LOC104816552, LOC104816554, LOC104816558, LOC104816559, LOC104816566,
LOC104816570, LOC104816572, LOC104816574, LOC104816578, LOC104816581, LOC104816583, LOC104816584, LOC104816585, LOC104816590, LOC104816596, LOC104816607, LOC104816610, LOC104816612, LOC104816618, LOC104816630, LOC104816633, LOC104816642, LOC104816643, LOC104816649, LOC104816658, LOC104816659, LOC104816664, LOC104816667, LOC104816677, LOC104816690,
LOC104816697, LOC104816699, LOC104816703, LOC104816713, LOC104816721, LOC104816725, LOC104816737, LOC104816738, LOC104816742, LOC104816746, LOC104816749, LOC104816752, LOC104816755, LOC104816758, LOC104816761, LOC104816762, LOC104816767, LOC104816769, LOC104816770, LOC104816778, LOC104816780, LOC104816785, LOC104816790, LOC104816799, LOC104816802,
LOC104816812, LOC104816813, LOC104816814, LOC104816815, LOC104816816, LOC104816827, LOC104816828, LOC104816829, LOC104816832, LOC104816839, LOC104816863, LOC104816873, LOC104816875, LOC104816881, LOC104816897, LOC104816898, LOC104816909, LOC104816918, LOC104816920, LOC104816925, LOC104816926, LOC104816929, LOC104816931, LOC104816933, LOC104816934,
LOC104816935, LOC104816955, LOC104816957, LOC104816964, LOC104816965, LOC104816974, LOC104816975, LOC104816986, LOC104817003, LOC104817023, LOC104817028, LOC104817036, LOC104817038, LOC104817052, LOC104817053, LOC104817057, LOC104817059, LOC104817063, LOC104817064, LOC104817065, LOC104817066, LOC104817067, LOC104817088, LOC104817096, LOC104817104,
LOC104817110, LOC104817121, LOC104817131, LOC104817133, LOC104817137, LOC104817138, LOC104817147, LOC104817148, LOC104817159, LOC104817174, LOC104817178, LOC104817179, LOC104817181, LOC104817183, LOC104817186, LOC104817189, LOC104817190, LOC104817194, LOC104817197, LOC104817199, LOC104817207, LOC104817208, LOC104817215, LOC104817220, LOC104817226,
LOC104817234, LOC104817235, LOC104817236, LOC104817237, LOC104817246, LOC104817248, LOC104817257, LOC104817258, LOC104817268, LOC104817288, LOC104817291, LOC104817294, LOC104817298, LOC104817308, LOC104817315, LOC104817324, LOC104817326, LOC104817336, LOC104817337, LOC104817338, LOC104817340, LOC104817352, LOC104817361, LOC104817362, LOC104817363,
LOC104817365, LOC104817369, LOC104817371, LOC104817372, LOC104817390, LOC104817391, LOC104817400, LOC104817416, LOC104817418, LOC104817423, LOC104817425, LOC104817434, LOC104817435, LOC104817438, LOC104817444, LOC104817447, LOC104817448, LOC104817452, LOC104817457, LOC104817458, LOC104817469, LOC104817478, LOC104817479, LOC104817496, LOC104817500,
LOC104817505, LOC104817509, LOC104817520, LOC104817527, LOC104817530, LOC104817534, LOC104817538, LOC104817558, LOC104817559, LOC104817569, LOC104817570, LOC104817572, LOC104817574, LOC104817576, LOC104817577, LOC104817586, LOC104817587, LOC104817588, LOC104817593, LOC104817597, LOC104817601, LOC104817607, LOC104817610, LOC104817614, LOC104817623,
LOC104817640, LOC104817648, LOC104817650, LOC104817652, LOC104817669, LOC104817670, LOC104817673, LOC104817674, LOC104817677, LOC104817678, LOC104817681, LOC104817687, LOC104817692, LOC104817699, LOC104817711, LOC104817713, LOC104817725, LOC104817726, LOC104817729, LOC104817731, LOC104817737, LOC104817740, LOC104817742, LOC104817743, LOC104817744,
LOC104817758, LOC104817759, LOC104817769, LOC104817773, LOC104817785, LOC104817795, LOC104817798, LOC104817799, LOC104817800, LOC104817804, LOC104817806, LOC104817808, LOC104817815, LOC104817820, LOC104817822, LOC104817824, LOC104817826, LOC104817832, LOC104817836, LOC104817840, LOC104817844, LOC104817846, LOC104817848, LOC104817850, LOC104817851,
LOC104817853, LOC104817855, LOC104817857, LOC104817858, LOC104817862, LOC104817876, LOC104817879, LOC104817880, LOC104817882, LOC104817883, LOC104817888, LOC104817901, LOC104817903, LOC104817910, LOC104817914, LOC104817917, LOC104817920, LOC104817924, LOC104817925, LOC104817928, LOC104817931, LOC104817936, LOC104817939, LOC104817950, LOC104817952,
LOC104817963, LOC104817968, LOC104817977, LOC104817989, LOC104817994, LOC104817999, LOC104818003, LOC104818005, LOC104818007, LOC104818008, LOC104818010, LOC104818018, LOC104818019, LOC104818020, LOC104818022, LOC104818040, LOC104818046, LOC104818050, LOC104818052, LOC104818059, LOC104818061, LOC104818067, LOC104818076, LOC104818079, LOC104818081,
LOC104818084, LOC104818085, LOC104818088, LOC104818090, LOC104818101, LOC104818102, LOC104818112, LOC104818115, LOC104818116, LOC104818123, LOC104818124, LOC104818125, LOC104818137, LOC104818146, LOC104818147, LOC104818151, LOC104818163, LOC104818170, LOC104818175, LOC104818176, LOC104818185, LOC104818187, LOC104818199, LOC104818201, LOC104818205

Regulon: LOC104824270 targets
Product: dof zinc finger protein DOF3.6-like
